Organism: Chenopodium quinoa
Source: MapMan bin assignment (MapMan store resource 546)

Genes assigned to this bin (6):
aur62022896-ra, aur62012263-ra, aur62030493-ra, aur62030802-ra, aur62028795-ra, aur62005762-ra

MapMan bin: Vesicle trafficking > multi-pathway trafficking regulation > target membrane fusion > regulation > regulatory protein (TMS)
Identifier: 22.5.3.2.3
Parent bin: Vesicle trafficking > multi-pathway trafficking regulation > target membrane fusion > regulation
